Pathway: Sulfur metabolism - Solidesulfovibrio carbinolicus
KEGG pathway dcb00920
Organism: Solidesulfovibrio carbinolicus (Prokaryotes > Bacteria > Thermodesulfobacteriota > Solidesulfovibrio)
The steps and any description are KEGG's general ones. This genome's genes are matched to them by orthology.
Class: Metabolism > Energy metabolism

[Dissimilatory sulfate reduction, sulfate => H2S (module M00596, complete in this genome)]
Step 1: Sulfate <=> Adenylyl sulfate. ATP + Sulfate <=> Diphosphate + Adenylyl sulfate (R00529, EC 2.7.7.4). Catalysed by sulfate adenylyltransferase: sat (C3Y92_02925), cysC (C3Y92_18990).
Step 2: Adenylyl sulfate <=> Sulfite. AMP + Sulfite + FAD <=> Adenylyl sulfate + FADH2 (R08553, EC 1.8.99.2). Catalysed by adenylylsulfate reductase, subunit A: aprA (C3Y92_17705); adenylylsulfate reductase, subunit B: aprB (C3Y92_17710).
Step 3: Sulfite <=> Protein-trisulfide. Protein-trisulfide + NAD+ + 3 H2O <=> Protein dithiol + Sulfite + NADH + H+ (R00861, EC 1.8.1.22). Catalysed by dissimilatory sulfite reductase alpha subunit: dsrA (C3Y92_18595); dissimilatory sulfite reductase beta subunit: dsrB (C3Y92_18590).
Step 4: Protein-trisulfide <=> Hydrogen sulfide. Hydrogen sulfide + Protein dithiol + 2 p-Benzoquinone <=> Protein-trisulfide + 2 Hydroquinone (R13227, EC 1.8.5.10). Catalysed by [DsrC]-trisulfide reductase subunit M: C3Y92_18535; [DsrC]-trisulfide reductase subunit K: C3Y92_18540; [DsrC]-trisulfide reductase subunit J: C3Y92_18545; [DsrC]-trisulfide reductase subunit O: C3Y92_18550; [DsrC]-trisulfide reductase subunit P: C3Y92_18555.

[Cysteine biosynthesis, serine => cysteine (module M00021, complete in this genome)]
Step 1: L-Serine => O-Acetyl-L-serine. L-Serine + Acetyl-CoA <=> O-Acetyl-L-serine + CoA (R00586, EC 2.3.1.30). Catalysed by serine O-acetyltransferase: C3Y92_07755.
Step 2: O-Acetyl-L-serine + Hydrogen sulfide => L-Cysteine. O-Acetyl-L-serine + Hydrogen sulfide <=> L-Cysteine + Acetate (R00897, EC 2.5.1.47). Catalysed by cysteine synthase: cysK (C3Y92_07750).

[Assimilatory sulfate reduction, sulfate => H2S (module M00176, partly present)]
Step 1: Sulfate <=> Adenylyl sulfate. Reaction R00529 (sat, cysC), as in step 1 of module M00596.
Step 2: Adenylyl sulfate => 3'-Phosphoadenylyl sulfate. ATP + Adenylyl sulfate <=> ADP + 3'-Phosphoadenylyl sulfate (R00509, EC 2.7.1.25). Catalysed by adenylylsulfate kinase: C3Y92_07835.
Step 3: 3'-Phosphoadenylyl sulfate => Sulfite. Thioredoxin + 3'-Phosphoadenylyl sulfate <=> Thioredoxin disulfide + Sulfite + Adenosine 3',5'-bisphosphate (R02021, EC 1.8.4.8). Catalysed by phosphoadenosine phosphosulfate reductase: C3Y92_19855.
Step 4: Sulfite <=> Hydrogen sulfide. Hydrogen sulfide + 3 NADP+ + 3 H2O <=> Sulfite + 3 NADPH + 3 H+ (R00858, EC 1.8.1.2). Catalysed by anaerobic sulfite reductase subunit C: C3Y92_15325.

[Further reactions]
- 3'-Phosphoadenylyl sulfate => Adenylyl sulfate. 3'-Phosphoadenylyl sulfate + H2O <=> Adenylyl sulfate + Orthophosphate (R00508, EC 3.1.3.7). Catalysed by 3'(2'), 5'-bisphosphate nucleotidase: cysQ (C3Y92_00260); bifunctional oligoribonuclease and PAP phosphatase NrnA: C3Y92_06325.
- Sulfite <=> Hydrogen sulfide. Sulfite + 3 NADH + 3 H+ <=> Hydrogen sulfide + 3 NAD+ + 3 H2O (R10146). Catalysed by anaerobic sulfite reductase subunit C: C3Y92_15325.
- Hydrogen sulfide => Polysulfide. n Hydrogen sulfide + n Quinone <=> Polysulfide + n Hydroquinone (R10152, EC 1.8.5.4). Catalysed by sulfide:quinone oxidoreductase: C3Y92_14490.
- Thiosulfate <=> Hydrogen sulfide + Sulfite. Thiosulfate + Menaquinol <=> Sulfite + Hydrogen sulfide + Menaquinone (R10149, EC 1.8.5.5). Catalysed by thiosulfate reductase / polysulfide reductase chain A: C3Y92_16355.
- Tetrathionate => Thiosulfate. Tetrathionate + 2 e- <=> 2 Thiosulfate (R10150). Catalysed by tetrathionate reductase subunit A: C3Y92_12365; tetrathionate reductase subunit B: C3Y92_12370.
- L-Homoserine => O-Succinyl-L-homoserine. Succinyl-CoA + L-Homoserine <=> CoA + O-Succinyl-L-homoserine (R01777, EC 2.3.1.46). Catalysed by homoserine O-acetyltransferase/O-succinyltransferase: C3Y92_13740.
- Trithionate + HO- + NAD+ + 2 H2O <=> 3 HSO3- + NADH + H+ (R00295, EC 1.8.1.22). Catalysed by dissimilatory sulfite reductase alpha subunit: dsrA; dissimilatory sulfite reductase beta subunit: dsrB.

[Modules complete in this genome]
- Cysteine biosynthesis, serine => cysteine (M00021)
- Dissimilatory sulfate reduction, sulfate => H2S (M00596)
